Protoporphyrin-IX biosynthesis in Neospora caninum

Class: Porphyrin-containing compound metabolism. Proteins placed by automatic annotation (unreviewed entries).

Sub-pathway: 5-aminolevulinate from glycine
Step 1 of 1: 5-aminolevulinate synthase (EC 2.3.1.37). Genes: NCLIV_027820 (F0VGZ9)
  succinyl-CoA + glycine + H(+) = 5-aminolevulinate + CO2 + CoA [RHEA:12921]

Sub-pathway: coproporphyrinogen-III from 5-aminolevulinate
Step 1 of 4: porphobilinogen synthase (EC 4.2.1.24). Genes: NCLIV_008230 (F0V9C7)
  2 5-aminolevulinate = porphobilinogen + 2 H2O + H(+) [RHEA:24064]

Not placed at a step:
Other members. Genes: NCLIV_006040 (F0V8T7), NCLIV_042300 (F0VC29), NCLIV_035490 (F0VJ57)
